One subsystem of EMBL GEMs Borrelia duttonii Ly, a genome-scale metabolic model of Borrelia duttonii Ly: 4 reactions and 1 gene.
The model file names no subsystems; reactions are grouped by the subsystem or pathway that their identifiers have in BiGG, VMH, KEGG or MetaCyc, so a group may be only a fragment of its pathway.

1. L-allo-threonine dehydrogenase, EC 1.1.1.381
   L-Allo-threonine + NADP+ <-> L-2-Amino-3-oxobutanoate + H+ + NADPH  (cytosol)

2. Succinyl-diaminopimelate desuccinylase, EC 3.5.1.18
   H2O + N-Succinyl-LL-2,6-diaminoheptanedioate -> LL-2,6-Diaminoheptanedioate + Succinate  (cytosol)
   Genes: WP_012538320.1

3. Succinyldiaminopimelate transaminase, EC 2.6.1.17
   2-Oxoglutarate + N-Succinyl-LL-2,6-diaminoheptanedioate <-> L-Glutamate + N-Succinyl-2-L-amino-6-oxoheptanedioate  (cytosol)

4. Tetrahydrodipicolinate succinylase, EC 2.3.1.117
   H2O + Succinyl-CoA + 2,3,4,5-Tetrahydrodipicolinate -> CoA + N-Succinyl-2-L-amino-6-oxoheptanedioate  (cytosol)

Subsystem: Threonine and Lysine Metabolism